Glycolysis / Gluconeogenesis in unclassified Bacteroidales (metagenomic species pangenome msp_0508)
Subsystem of Gut microbiome atlas model msp_0508, a genome-scale metabolic model of unclassified Bacteroidales (metagenomic species pangenome msp_0508). It holds 19 reactions.
The model file names no subsystems; reactions are grouped by the subsystem or pathway that their identifiers have in BiGG, VMH, KEGG or MetaCyc, so a group may be only a fragment of its pathway.

- ATP + Oxaloacetate + H+ => ADP + CO2 + Phosphoenolpyruvate in the cytosol. ATP:oxaloacetate carboxy-lyase (transphosphorylating) (EC 4.1.1.49), no gene assigned.
- ADP + Phosphoenolpyruvate => ATP + Pyruvate in the cytosol. ATP:pyruvate O2-phosphotransferase (EC 2.7.1.40), no gene assigned.
- CoA + Pyruvate + 2 Oxidizedferredoxin => CO2 + Acetyl-CoA + 2 H+ + 2 Reducedferredoxin in the cytosol. pyruvate:ferredoxin 2-oxidoreductase (CoA-acetylating) (EC 1.2.7.1), no gene assigned.
- H2O + NAD + Acetaldehyde => NADH + Acetate + 2 H+ in the cytosol. Acetaldehyde:NAD+ oxidoreductase (EC 1.2.1.3, 1.2.1.5), no gene assigned.
- ATP + CoA + Acetate + H+ => PPi + AMP + Acetyl-CoA in the cytosol. Acetate:CoA ligase (AMP-forming) (EC 6.2.1.1), no gene assigned.
- H2O + NADP + Acetaldehyde => NADPH + Acetate + 2 H+ in the cytosol. Acetaldehyde:NADP+ oxidoreductase (EC 1.2.1.3, 1.2.1.5, 1.2.1.4), no gene assigned.
- Glucose-1-phosphate <=> D-glucose-6-phosphate in the cytosol. alpha-D-Glucose 1-phosphate 1,6-phosphomutase (EC 5.4.2.2, 5.4.2.5), no gene assigned.
- D-glucose-6-phosphate <=> beta-D-Glucose 6-phosphate in the cytosol. alpha-D-Glucose 6-phosphate ketol-isomerase (EC 5.1.3.15, 5.3.1.9), no gene assigned.
- beta-D-Glucose 6-phosphate <=> D-fructose-6-phosphate in the cytosol. beta-D-Glucose 6-phosphate ketol-isomerase (EC 5.3.1.9), no gene assigned.
- Glyceraldehyde3-phosphate <=> Glycerone-phosphate in the cytosol. D-Glyceraldehyde-3-phosphate ketol-isomerase (EC 5.3.1.1), no gene assigned.
- NAD + Phosphate + Glyceraldehyde3-phosphate <=> NADH + 1,3-Bisphospho-D-glycerate in the cytosol. D-Glyceraldehyde-3-phosphate:NAD+ oxidoreductase(phosphorylating) (EC 1.2.1.12, 1.2.1.13, 1.2.1.59), no gene assigned.
- ADP + 1,3-Bisphospho-D-glycerate => ATP + H+ + 3-Phosphoglycerate in the cytosol. ATP:3-phospho-D-glycerate 1-phosphotransferase (EC 2.7.2.3), no gene assigned.
- 2-Phospho-D-glycerate <=> 3-Phosphoglycerate in the cytosol. 2-Phospho-D-glycerate 2,3-phosphomutase (EC 5.4.2.1, 5.4.2.4), no gene assigned.
- D-Glucose <=> beta-D-Glucose in the cytosol. alpha-D-Glucose 1-epimerase (EC 5.1.3.3), no gene assigned.
- ATP + beta-D-Glucose => ADP + beta-D-Glucose 6-phosphate in the cytosol. ATP:D-glucose 6-phosphotransferase (EC 2.7.1.1, 2.7.1.2), no gene assigned.
- H+ + Salicin + Protein N-pros-phosphohistidine => Salicin-6P + Protein histidine in the cytosol. Protein-N(pai)-phosphohistidine:sugar N(pai)-phosphotransferase (EC 2.7.1.69), no gene assigned.
- H2O + Salicin-6P => beta-D-Glucose 6-phosphate + Saligenin in the cytosol. Salicin 6-phosphate glucohydrolase (EC 3.2.1.86), no gene assigned.
- H+ + Ursin + Protein N-pros-phosphohistidine => Arbutin-6P + Protein histidine in the cytosol. Protein-N(pai)-phosphohistidine:sugar N(pai)-phosphotransferase (EC 2.7.1.69), no gene assigned.
- H2O + Arbutin-6P => Quinol + beta-D-Glucose 6-phosphate in the cytosol. Arbutin 6-phosphate glucohydrolase (EC 3.2.1.86), no gene assigned.